Organism: Zoysia japonica ssp. nagirizaki
Source: MapMan bin assignment (PLAZA 5.0)

Transposon-derived factor HDP1 (1):
Zjn_sc00004.1.g10530.1.am.mk

Transposon-derived factor HDP2 (2):
Zjn_sc00037.1.g03430.1.am.mk, Zjn_sc00045.1.g03010.1.am.mk

MapMan bin: Chromatin organisation > DNA methylation > ROS1-mediated DNA demethylation > ROS1-recruitment complex
Identifier: 12.5.3.2
Parent bin: Chromatin organisation > DNA methylation > ROS1-mediated DNA demethylation
Child terms with annotated genes: Chromatin organisation > DNA methylation > ROS1-mediated DNA demethylation > ROS1-recruitment complex > transposon-derived factor HDP1 (1); Chromatin organisation > DNA methylation > ROS1-mediated DNA demethylation > ROS1-recruitment complex > transposon-derived factor HDP2 (2)
